2-deoxy-D-ribose 1-phosphate degradation in Christiangramia aestuarii

Class: Carbohydrate degradation. Proteins placed by automatic annotation (unreviewed entries).

Sub-pathway: D-glyceraldehyde 3-phosphate and acetaldehyde from 2-deoxy-alpha-D-ribose 1-phosphate
Step 2 of 2: deoxyribose-phosphate aldolase (EC 4.1.2.4). Genes: deoC (FLP08_10880, A0A7K1LRH8)
  2-deoxy-D-ribose 5-phosphate = D-glyceraldehyde 3-phosphate + acetaldehyde [RHEA:12821]
